L-homocysteine biosynthesis in Salegentibacter mishustinae

Class: Amino-acid biosynthesis. Proteins placed by automatic annotation (unreviewed entries).

Sub-pathway: L-homocysteine from S-adenosyl-L-homocysteine
Step 1 of 1: adenosylhomocysteinase (EC 3.13.2.1). Genes: ahcY (APR42_10420, A0A0Q9Z3R4)
  S-adenosyl-L-homocysteine + H2O = L-homocysteine + adenosine [RHEA:21708]
